# Nucleotide metabolism > purines > ribonucleotide (RN) anabolism > glycinamide RN transformylase (PUR3)

Organism: Lotus japonicus
Source: MapMan bin assignment (MapMan store resource 543)

Genes assigned to this bin (1):
- lotjagi1g1v0649600

Identifier: 6.1.1.3
Parent bin: Nucleotide metabolism > purines > ribonucleotide (RN) anabolism
